Tetrahydrofolate biosynthesis in Formosimonas limnophila

Class: Cofactor biosynthesis. Proteins placed by automatic annotation (unreviewed entries).

Sub-pathway: 7,8-dihydrofolate from 2-amino-4-hydroxy-6-hydroxymethyl-7,8-dihydropteridine diphosphate and 4-aminobenzoate
Step 1 of 2: dihydropteroate synthase (EC 2.5.1.15). Genes: folP (GCM10009007_18680, A0A8J3CNV1)
  (7,8-dihydropterin-6-yl)methyl diphosphate + 4-aminobenzoate = 7,8-dihydropteroate + diphosphate [RHEA:19949]
Step 2 of 2: tetrahydrofolate synthase (EC 6.3.2.17); dihydrofolate synthase (EC 6.3.2.12). Genes: folC (GCM10009007_05060, A0A8J3CM99)
  (6S)-5,6,7,8-tetrahydrofolyl-(gamma-L-Glu)(n) + L-glutamate + ATP = (6S)-5,6,7,8-tetrahydrofolyl-(gamma-L-Glu)(n+1) + ADP + phosphate + H(+) [RHEA:10580]
  7,8-dihydropteroate + L-glutamate + ATP = 7,8-dihydrofolate + ADP + phosphate + H(+) [RHEA:23584]
  (6R)-5,10-methylenetetrahydrofolyl-(gamma-L-Glu)(n) + L-glutamate + ATP = (6R)-5,10-methylenetetrahydrofolyl-(gamma-L-Glu)(n+1) + ADP + phosphate + H(+) [RHEA:51912]
  10-formyltetrahydrofolyl-(gamma-L-Glu)(n) + L-glutamate + ATP = 10-formyltetrahydrofolyl-(gamma-L-Glu)(n+1) + ADP + phosphate + H(+) [RHEA:51904]

Sub-pathway: 5,6,7,8-tetrahydrofolate from 7,8-dihydrofolate
Step 1 of 1: dihydrofolate reductase (EC 1.5.1.3). Genes: dfrA (GCM10009007_14690, A0A8J3CNU8)
  (6S)-5,6,7,8-tetrahydrofolate + NADP(+) = 7,8-dihydrofolate + NADPH + H(+) [RHEA:15009]

Not placed at a step:
Other members. Genes: folK (GCM10009007_16840, A0A8J3FYV5)
